EMBL GEMs Lentibacillus amyloliquefaciens LAM0015: Transport, Outer Membrane Porin
Organism: Lentibacillus amyloliquefaciens LAM0015
37 reactions and 2 genes.
The model file names no subsystems; reactions are grouped by the subsystem or pathway that their identifiers have in BiGG, VMH, KEGG or MetaCyc, so a group may be only a fragment of its pathway.

- 2',3'-Cyclic AMP [extracellular space] <=> 2',3'-Cyclic AMP [periplasm]. 23cAMP transport via diffusion (extracellular to periplasm), no gene assigned.
- 2',3'-Cyclic CMP [extracellular space] <=> 2',3'-Cyclic CMP [periplasm]. 23cCMP transport via diffusion (extracellular to periplasm), no gene assigned.
- 2',3'-Cyclic GMP [extracellular space] <=> 2',3'-Cyclic GMP [periplasm]. 23cGMP transport via diffusion (extracellular to periplasm), no gene assigned.
- 2',3'-Cyclic UMP [extracellular space] <=> 2',3'-Cyclic UMP [periplasm]. 23cUMP transport via diffusion (extracellular to periplasm), no gene assigned.
- L-alanine-D-glutamate-meso-2,6-diaminoheptanedioate [extracellular space] <=> L-alanine-D-glutamate-meso-2,6-diaminoheptanedioate [periplasm]. LalaDgluMdap (tripeptide) transport via diffusion (extracellular to periplasm), no gene assigned.
- L-alanine-D-glutamate-meso-2,6-diaminoheptanedioate-D-alanine [extracellular space] <=> L-alanine-D-glutamate-meso-2,6-diaminoheptanedioate-D-alanine [periplasm]. LalaDgluMdapDala (pentapeptide) transport via diffusion (extracellular to periplasm), no gene assigned.
- Acetoacetate [extracellular space] <=> Acetoacetate [periplasm]. Acetoacetate transport via diffusion (extracellular to periplasm), no gene assigned.
- N-Acetylmuramate [extracellular space] => N-Acetylmuramate [periplasm]. N-acetylmuramate transport via diffusion (extracellular to periplasm), no gene assigned.
- N-Acetyl-D-glucosamine(anhydrous)N-Acetylmuramic acid [extracellular space] <=> N-Acetyl-D-glucosamine(anhydrous)N-Acetylmuramic acid [periplasm]. GlcNAc-anhMurNAc transport via diffusion (extracellular to periplasm), no gene assigned.
- L-Arabinose [extracellular space] <=> L-Arabinose [periplasm]. L-arabinose transport via diffusion (extracellular to periplasm), no gene assigned.
- L-Aspartate [extracellular space] <=> L-Aspartate [periplasm]. L-aspartate transport via diffusion (extracellular to periplasm), no gene assigned.
- Calcium [extracellular space] <=> Calcium [periplasm]. Calcium (Ca+2) transport via diffusion (extracellular to periplasm) (EC 3.6.3.8), no gene assigned.
- Cadmium [extracellular space] <=> Cadmium [periplasm]. Cadmium (Cd+2) transport via diffusion (extracellular to periplasm), no gene assigned.
- L-Carnitine [extracellular space] <=> L-Carnitine [periplasm]. L-carnitine transport via diffusion (extracellular to periplasm), no gene assigned.
- Cu+ [extracellular space] <=> Cu+ [periplasm]. Copper (Cu+1) transport via diffusion (extracellular to periplasm), no gene assigned.
- D-Alanine [extracellular space] <=> D-Alanine [periplasm]. D-Alanine transport via diffusion (extracellular to periplasm), no gene assigned.
- Decanoate (n-C10:0) [extracellular space] <=> Decanoate (n-C10:0) [periplasm]. Decanoate transport via diffusion (extracellular to periplasm), no gene assigned.
- D-Galactose [extracellular space] <=> D-Galactose [periplasm]. D-galactose transport via diffusion (extracellular to periplasm), no gene assigned.
- Glycerol 3-phosphate [extracellular space] <=> Glycerol 3-phosphate [periplasm]. Glycerol-3-phosphate transport via diffusion (extracellular to periplasm), no gene assigned.
- Guanosine [extracellular space] <=> Guanosine [periplasm]. Guanosine transport via diffusion (extracellular to periplasm), no gene assigned.
- H2O [extracellular space] <=> H2O [periplasm]. H2O transport via diffusion (extracellular to periplasm), encoded by WP_068444080.1 or WP_082684262.1 (can also be spontaneous).
- Hg2+ [extracellular space] <=> Hg2+ [periplasm]. Mercury (Hg+2) transport via diffusion (extracellular to periplasm), no gene assigned.
- Myo-Inositol [extracellular space] <=> Myo-Inositol [periplasm]. Inositol transport via diffusion (extracellular to periplasm), no gene assigned.
- Melibiose [extracellular space] <=> Melibiose [periplasm]. Melibiose transport via diffusion (extracellular to periplasm), no gene assigned.
- Magnesium [extracellular space] <=> Magnesium [periplasm]. Magnesium (Mg+2) transport via diffusion (extracellular to periplasm), no gene assigned.
- Molybdate [extracellular space] <=> Molybdate [periplasm]. Molybdate transport via diffusion (extracellular to periplasm), no gene assigned.
- Ammonium [extracellular space] <=> Ammonium [periplasm]. Ammonia transport via diffusion (extracellular to periplasm), spontaneous (no gene).
- Octanoate (n-C8:0) [extracellular space] <=> Octanoate (n-C8:0) [periplasm]. Octanoate transport via diffusion (extracellular to periplasm), no gene assigned.
- (R)-Pantothenate [extracellular space] <=> (R)-Pantothenate [periplasm]. Pantothenate transport via diffusion (extracellular to periplasm), no gene assigned.
- Propionate (n-C3:0) [extracellular space] <=> Propionate (n-C3:0) [periplasm]. Propionate transport via diffusion, no gene assigned.
- L-Prolinylglycine [extracellular space] <=> L-Prolinylglycine [periplasm]. L-Prolinylglycine transport via diffusion (extracellular to periplasm), no gene assigned.
- L-Proline [extracellular space] <=> L-Proline [periplasm]. L-proline transport via diffusion (extracellular to periplasm), no gene assigned.
- Putrescine [extracellular space] <=> Putrescine [periplasm]. Putrescine transport via diffusion (extracellular to periplasm), no gene assigned.
- Pyridoxamine [extracellular space] <=> Pyridoxamine [periplasm]. Pyridoxamine transport via diffusion (extracellular), no gene assigned.
- Succinate [extracellular space] <=> Succinate [periplasm]. Succinate transport via diffusion (extracellular to periplasm), no gene assigned.
- Xanthine [extracellular space] <=> Xanthine [periplasm]. Xanthine transport via diffusion (extracellular to periplasm), no gene assigned.
- D-Xylose [extracellular space] <=> D-Xylose [periplasm]. D-xylose transport via diffusion (extracellular to periplasm), no gene assigned.

Genes: WP_068444080.1, WP_082684262.1